Murein Recycling in Rhodopirellula sallentina SM41
Subsystem of EMBL GEMs Rhodopirellula sallentina SM41, a genome-scale metabolic model of Rhodopirellula sallentina SM41. It holds 4 reactions and 5 genes.
The model file names no subsystems; reactions are grouped by the subsystem or pathway that their identifiers have in BiGG, VMH, KEGG or MetaCyc, so a group may be only a fragment of its pathway.

reaction | equation | compartment | EC | gene rule | PMID
Tripeptide (LalaDgluMdap) transport via ABC system (periplasm) | ATP [cytosol] + H2O [cytosol] + L-alanine-D-glutamate-meso-2,6-diaminoheptanedioate [periplasm] → L-alanine-D-glutamate-meso-2,6-diaminoheptanedioate [cytosol] + ADP [cytosol] + H+ [cytosol] + Phosphate [cytosol] | several | - | WP_008686607.1 and WP_008686609.1 and WP_008686610.1 and WP_008686611.1 and WP_008686612.1 | -
UDP-N-acetylmuramate:L-alanyl-gamma-D-glutamyl-meso-diaminopimelate ligase | L-alanine-D-glutamate-meso-2,6-diaminoheptanedioate + ATP + UDP-N-acetylmuramate → ADP + H+ + Phosphate + UDP-N-acetylmuramoyl-L-alanyl-D-gamma-glutamyl-meso-2,6-diaminopimelate | cytosol | - | - | -
Tetrapeptide (LalaDgluMdapDala) transport via ABC system (periplasm) | ATP [cytosol] + H2O [cytosol] + L-alanine-D-glutamate-meso-2,6-diaminoheptanedioate-D-alanine [periplasm] → L-alanine-D-glutamate-meso-2,6-diaminoheptanedioate-D-alanine [cytosol] + ADP [cytosol] + H+ [cytosol] + Phosphate [cytosol] | several | - | WP_008686607.1 and WP_008686609.1 and WP_008686610.1 and WP_008686611.1 and WP_008686612.1 | -
Tetrapeptide L,D-carboxypeptidase | L-alanine-D-glutamate-meso-2,6-diaminoheptanedioate-D-alanine + H2O → L-alanine-D-glutamate-meso-2,6-diaminoheptanedioate + D-Alanine | cytosol | - | - | -

Genes: WP_008686607.1, WP_008686609.1, WP_008686610.1, WP_008686611.1, WP_008686612.1